Organism: Edolisoma coerulescens. Proteins placed by automatic annotation (unreviewed entries).

Member: N-acylneuraminate cytidylyltransferase (EC 2.7.7.43). Genes: Cmas (EDOCOE_R10123, A0A7K9N8K3)
  an N-acylneuraminate + CTP = a CMP-N-acyl-beta-neuraminate + diphosphate [RHEA:11344]

Pathway: N-acetylneuraminate metabolism (amino-sugar metabolism) in Edolisoma coerulescens.
